Organism: Homo sapiens

Components:
- IGSF3 (Immunoglobulin superfamily member 3, UniProt O75054)
- CDR2 (Cerebellar degeneration-related protein 2, UniProt Q01850)
- C4orf46 (Renal cancer differentiation gene 1 protein, UniProt Q504U0)
- FAM184A (Protein FAM184A, UniProt Q8NB25)

hu.MAP: huMAP3_10916.1
Evidence: machine learning method evidence used in automatic assertion (ECO:0008004)

Complex: Predicted complex C4orf46-CDR2-FAM184A-IGSF3
Complex Portal accession: CPX-11066